L-threonine biosynthesis in Thermosphaera chiliense

Class: Amino-acid biosynthesis. Proteins placed by automatic annotation (unreviewed entries).

Sub-pathway: L-threonine from L-aspartate
Step 5 of 5: threonine synthase (EC 4.2.3.1). Genes: IMZ38_04755 (A0A7M1UNW3)
  O-phospho-L-homoserine + H2O = L-threonine + phosphate [RHEA:10840]
